# Cellular respiration > tricarboxylic acid cycle > succinate dehydrogenase complex

Organism: Triticum aestivum
Source: MapMan bin assignment (PLAZA 5.0)

Cellular respiration > tricarboxylic acid cycle > succinate dehydrogenase complex > components (40):
- LOC542916 (succinate dehydrogenase subunit 3-2, mitochondrial)
- LOC123107516 (succinate dehydrogenase subunit 8A, mitochondrial)
- LOC123116648 (succinate dehydrogenase subunit 8A, mitochondrial)
- LOC123185478 (succinate dehydrogenase subunit 5, mitochondrial-like)
- LOC123111866 (succinate dehydrogenase subunit 7, mitochondrial)
- LOC123181807 (succinate dehydrogenase subunit 4, mitochondrial)
- LOC123080506 (succinate dehydrogenase subunit 4, mitochondrial)
- LOC123103654 (succinate dehydrogenase subunit 7, mitochondrial)
- LOC123164092 (succinate dehydrogenase subunit 5, mitochondrial)
- LOC123188416 (succinate dehydrogenase subunit 3-2, mitochondrial)
- LOC123088177 (succinate dehydrogenase subunit 5, mitochondrial)
- LOC123156079 (succinate dehydrogenase [ubiquinone] iron-sulfur subunit 1, mitochondrial)
- LOC123147503 (succinate dehydrogenase [ubiquinone] iron-sulfur subunit 1, mitochondrial)
- LOC123044980 (succinate dehydrogenase [ubiquinone] flavoprotein subunit, mitochondrial)
- LOC123130094 (succinate dehydrogenase subunit 4, mitochondrial)
- LOC123159422 (succinate dehydrogenase subunit 6, mitochondrial)
- LOC123124739 (succinate dehydrogenase [ubiquinone] iron-sulfur subunit 2, mitochondrial-like)
- LOC123052891 (succinate dehydrogenase [ubiquinone] flavoprotein subunit, mitochondrial)
- LOC123165757 (succinate dehydrogenase subunit 6, mitochondrial)
- LOC123121434 (succinate dehydrogenase subunit 7, mitochondrial)
- LOC123072275 (succinate dehydrogenase subunit 4, mitochondrial)
- LOC123088293 (succinate dehydrogenase subunit 8A, mitochondrial)
- LOC123105214 (succinate dehydrogenase [ubiquinone] flavoprotein subunit, mitochondrial)
- LOC123149992 (succinate dehydrogenase subunit 8A, mitochondrial)
- LOC123186692 (succinate dehydrogenase subunit 3-2, mitochondrial-like)
- LOC123053800 (succinate dehydrogenase subunit 4, mitochondrial)
- LOC123106994 (succinate dehydrogenase [ubiquinone] iron-sulfur subunit 2, mitochondrial)
- LOC123044662 (succinate dehydrogenase subunit 3-2, mitochondrial)
- LOC123123009 (succinate dehydrogenase [ubiquinone] flavoprotein subunit, mitochondrial)
- TraesCS2B03G1539500
- LOC123164266 (succinate dehydrogenase [ubiquinone] iron-sulfur subunit 1, mitochondrial)
- LOC123050789 (succinate dehydrogenase subunit 3-2, mitochondrial)
- TraesCS7A03G0786700
- LOC123113485 (succinate dehydrogenase [ubiquinone] flavoprotein subunit, mitochondrial)
- LOC123053270 (succinate dehydrogenase subunit 5, mitochondrial)
- LOC123188780 (succinate dehydrogenase [ubiquinone] flavoprotein subunit, mitochondrial)
- LOC123116113 (succinate dehydrogenase [ubiquinone] iron-sulfur subunit 2, mitochondrial-like)
- TraesCS5D03G0740000
- LOC123063298 (succinate dehydrogenase subunit 4, mitochondrial)
- LOC123045440 (succinate dehydrogenase subunit 5, mitochondrial)

Cellular respiration > tricarboxylic acid cycle > succinate dehydrogenase complex > assembly (7):
- LOC123105472 (succinate dehydrogenase assembly factor 2, mitochondrial)
- LOC123113731 (succinate dehydrogenase assembly factor 2, mitochondrial)
- LOC123123242 (succinate dehydrogenase assembly factor 2, mitochondrial)
- LOC123149979 (uncharacterized LOC123149979)
- LOC123165482 (zinc finger protein ZIC 2)
- TraesCS7B03G0031700
- TraesCS7D03G1286600

Identifier: 2.3.6
Parent bin: Cellular respiration > tricarboxylic acid cycle
Child terms with annotated genes: Cellular respiration > tricarboxylic acid cycle > succinate dehydrogenase complex > components (40); Cellular respiration > tricarboxylic acid cycle > succinate dehydrogenase complex > assembly (7)
